Biotin biosynthesis in Trichoderma asperellum CBS 433.97

Class: Cofactor biosynthesis. Proteins placed by automatic annotation (unreviewed entries).

Other members. Genes: M441DRAFT_149539 (A0A2T3YX42), M441DRAFT_39959 (A0A2T3YX80)
